Glyoxylate cycle in Hymenobacter metallilatus

Class: Carbohydrate metabolism. Proteins placed by automatic annotation (unreviewed entries).

Sub-pathway: (S)-malate from isocitrate
Step 2 of 2: malate synthase (EC 2.3.3.9). Genes: aceB (EI290_19985, A0A3R9N678)
  glyoxylate + acetyl-CoA + H2O = (S)-malate + CoA + H(+) [RHEA:18181]
